PpGpp biosynthesis in Enterococcus pallens ATCC BAA-351

Class: Purine metabolism. Proteins placed by automatic annotation (unreviewed entries).

Sub-pathway: ppGpp from GTP
Step 1 of 2: GTP diphosphokinase (EC 2.7.6.5). Genes: UAU_01703 (R2SPN7)
  GTP + ATP = guanosine 3'-diphosphate 5'-triphosphate + AMP [RHEA:22088]

Not placed at a step:
Other members. Genes: UAU_04732 (R2PTH0)
